CTP biosynthesis via salvage pathway in Saimiri boliviensis boliviensis

Class: Pyrimidine metabolism. Proteins placed by automatic annotation (unreviewed entries).

Sub-pathway: CTP from cytidine
Step 1 of 3: uridine/cytidine kinase (EC 2.7.1.48). Genes: ENSSBOG00000025194.1 (A0A2K6TC74), ENSSBOG00000028224.1 (A0A2K6TUW2), ENSSBOG00000031663.1 (A0A2K6UG07)
  uridine + ATP = UMP + ADP + H(+) [RHEA:16825]
  cytidine + ATP = CMP + ADP + H(+) [RHEA:24674]
Step 1 of 3: uridine/cytidine kinase (EC 2.7.1.48). Genes: ENSSBOG00000025194.1 (A0A2K6TC06), ENSSBOG00000031663.1 (A0A2K6UFU7)
  cytidine + ATP = CMP + ADP + H(+) [RHEA:24674]
  uridine + ATP = UMP + ADP + H(+) [RHEA:16825]

Not placed at a step:
Other members. Genes: ENSSBOG00000031663.1 (A0A2K6UG17)
